Thiamine diphosphate biosynthesis in Paenibacillus ferrarius

Class: Cofactor biosynthesis. Proteins placed by automatic annotation (unreviewed entries).

Sub-pathway: thiamine phosphate from 4-amino-2-methyl-5-diphosphomethylpyrimidine and 4-methyl-5-(2-phosphoethyl)-thiazole
Step 1 of 1: thiamine phosphate synthase (EC 2.5.1.3). Genes: thiE (BC351_20145, A0A1V4HPD0)
  2-[(2R,5Z)-2-carboxy-4-methylthiazol-5(2H)-ylidene]ethyl phosphate + 4-amino-2-methyl-5-(diphosphooxymethyl)pyrimidine + 2 H(+) = thiamine phosphate + CO2 + diphosphate [RHEA:47844]
  2-(2-carboxy-4-methylthiazol-5-yl)ethyl phosphate + 4-amino-2-methyl-5-(diphosphooxymethyl)pyrimidine + 2 H(+) = thiamine phosphate + CO2 + diphosphate [RHEA:47848]
  4-methyl-5-(2-phosphooxyethyl)-thiazole + 4-amino-2-methyl-5-(diphosphooxymethyl)pyrimidine + H(+) = thiamine phosphate + diphosphate [RHEA:22328]

Not placed at a step:
Member: glycine oxidase (EC 1.4.3.19). Genes: BC351_20125 (A0A1V4HQJ6)
  glycine + O2 + H2O = glyoxylate + H2O2 + NH4(+) [RHEA:11532]
Member: tRNA uracil 4-sulfurtransferase (EC 2.8.1.4). Genes: thiI (BC351_09730, A0A1V4H8F0)
  [ThiI sulfur-carrier protein]-S-sulfanyl-L-cysteine + a uridine in tRNA + 2 reduced [2Fe-2S]-[ferredoxin] + ATP + H(+) = [ThiI sulfur-carrier protein]-L-cysteine + a 4-thiouridine in tRNA + 2 oxidized [2Fe-2S]-[ferredoxin] + AMP + diphosphate [RHEA:24176]
  [ThiS sulfur-carrier protein]-C-terminal Gly-Gly-AMP + S-sulfanyl-L-cysteinyl-[cysteine desulfurase] + AH2 = [ThiS sulfur-carrier protein]-C-terminal-Gly-aminoethanethioate + L-cysteinyl-[cysteine desulfurase] + A + AMP + 2 H(+) [RHEA:43340]
Member: phosphomethylpyrimidine synthase (EC 4.1.99.17). Genes: thiC (BC351_20150, A0A1V4HPS2)
  5-amino-1-(5-phospho-beta-D-ribosyl)imidazole + S-adenosyl-L-methionine = 4-amino-2-methyl-5-(phosphooxymethyl)pyrimidine + CO + 5'-deoxyadenosine + formate + L-methionine + 3 H(+) [RHEA:24840]
Member: thiazole synthase (EC 2.8.1.10). Genes: thiG (BC351_20135, A0A1V4HQA5)
  [ThiS sulfur-carrier protein]-C-terminal-Gly-aminoethanethioate + 2-iminoacetate + 1-deoxy-D-xylulose 5-phosphate = [ThiS sulfur-carrier protein]-C-terminal Gly-Gly + 2-[(2R,5Z)-2-carboxy-4-methylthiazol-5(2H)-ylidene]ethyl phosphate + 2 H2O + H(+) [RHEA:26297]
Member: aminopyrimidine aminohydrolase (EC 3.5.99.2). Genes: BC351_39415 (A0A1V4H9J1)
  4-amino-5-aminomethyl-2-methylpyrimidine + H2O = 4-amino-5-hydroxymethyl-2-methylpyrimidine + NH4(+) [RHEA:31799]
  thiamine + H2O = 5-(2-hydroxyethyl)-4-methylthiazole + 4-amino-5-hydroxymethyl-2-methylpyrimidine + H(+) [RHEA:17509]
